Lipoprotein biosynthesis (diacylglyceryl transfer) in Desulfitobacterium dichloroeliminans LMG P-21439

Class: Protein modification. Proteins placed by automatic annotation (unreviewed entries).

Member: phosphatidylglycerol--prolipoprotein diacylglyceryl transferase (EC 2.5.1.145). Genes: lgt (Desdi_1137, L0F644), lgt (Desdi_1266, L0F739)
  L-cysteinyl-[prolipoprotein] + a 1,2-diacyl-sn-glycero-3-phospho-(1'-sn-glycerol) = an S-1,2-diacyl-sn-glyceryl-L-cysteinyl-[prolipoprotein] + sn-glycerol 1-phosphate + H(+) [RHEA:56712]
